Pathway: RNA degradation - Shewanella dokdonensis
KEGG pathway sdk03018
Organism: Shewanella dokdonensis (Prokaryotes > Bacteria > other Gammaproteobacteria > Shewanella)
The steps and any description are KEGG's general ones. This genome's genes are matched to them by orthology.
Class: Genetic Information Processing > Folding, sorting and degradation

[Genes]
rppH (KHX94_15060): RNA pyrophosphohydrolase [K08311; EC 3.6.1.-]
rhlB (KHX94_10690): ATP-dependent RNA helicase RhlB [K03732; EC 5.6.2.7]
eno (KHX94_15740): phosphopyruvate hydratase [K01689; EC 4.2.1.11]
pnp (KHX94_04475): polyribonucleotide nucleotidyltransferase [K00962; EC 2.7.7.8]
KHX94_04305: DEAD/DEAH box helicase [K11927; EC 5.6.2.7]
KHX94_14575: DEAD/DEAH box helicase [K11927; EC 5.6.2.7]
KHX94_11540: DEAD/DEAH box helicase [K05592; EC 5.6.2.7]
recQ (KHX94_07505): DNA helicase RecQ [K03654; EC 5.6.2.4]
rho (KHX94_10680): transcription termination factor Rho [K03628]
dnaK (KHX94_14505): molecular chaperone DnaK [K04043]
groL (KHX94_11895): chaperonin GroEL [K04077; EC 5.6.1.7]
hfq (KHX94_12480): RNA chaperone Hfq [K03666]
ppk1 (KHX94_16745): polyphosphate kinase 1 [K00937; EC 2.7.4.1]
